Spermidine biosynthesis in Gymnodinialimonas ceratoperidinii

Class: Amine and polyamine biosynthesis. Proteins placed by automatic annotation (unreviewed entries).

Sub-pathway: spermidine from putrescine
Step 1 of 1: spermidine synthase (EC 2.5.1.16). Genes: speE (KYE46_04420, A0A8F6YE94)
  S-adenosyl 3-(methylsulfanyl)propylamine + putrescine = S-methyl-5'-thioadenosine + spermidine + H(+) [RHEA:12721]
